Pathway: Pinene, camphor and geraniol degradation - Mucilaginibacter ginsenosidivorans
KEGG pathway mgin00907
Organism: Mucilaginibacter ginsenosidivorans (Prokaryotes > Bacteria > Bacteroidota > Mucilaginibacter)
The steps and any description are KEGG's general ones. This genome's genes are matched to them by orthology.
Class: Metabolism > Metabolism of terpenoids and polyketides

Reactions:
  3-Hydroxy-3-(4-methylpent-3-en-1-yl)glutaryl-CoA => 7-Methyl-3-oxo-6-octenoyl-CoA. 3-Hydroxy-3-(4-methylpent-3-en-1-yl)glutaryl-CoA <=> 7-Methyl-3-oxo-6-octenoyl-CoA + Acetate (R08090, EC 4.1.3.4). Catalysed by hydroxymethylglutaryl-CoA lyase: FRZ54_20630.
